Organism: Pachysolen tannophilus NRRL Y-2460. Proteins placed by automatic annotation (unreviewed entries).

Sub-pathway: (S)-malate from isocitrate
Step 2 of 2: malate synthase (EC 2.3.3.9). Genes: PACTADRAFT_42186 (A0A1E4TU34), PACTADRAFT_3041 (A0A1E4TUE4)
  glyoxylate + acetyl-CoA + H2O = (S)-malate + CoA + H(+) [RHEA:18181]

Pathway: glyoxylate cycle (carbohydrate metabolism) in Pachysolen tannophilus NRRL Y-2460.
